Organism: Mycobacterium shigaense. Proteins placed by automatic annotation (unreviewed entries).

Member: 2-phospho-L-lactate transferase (EC 2.7.8.28). Genes: cofD (MSG_01181, A0A1Z4EEI6)
  enolpyruvoyl-2-diphospho-5'-guanosine + 7,8-didemethyl-8-hydroxy-5-deazariboflavin = dehydro coenzyme F420-0 + GMP + H(+) [RHEA:27510]
Member: phosphoenolpyruvate guanylyltransferase (EC 2.7.7.105). Genes: cofC (MSG_01590, A0A1Z4EFK9)
  phosphoenolpyruvate + GTP + H(+) = enolpyruvoyl-2-diphospho-5'-guanosine + diphosphate [RHEA:30519]
Member: coenzyme F420-1:gamma-L-glutamate ligase (EC 6.3.2.34); coenzyme F420-0:L-glutamate ligase (EC 6.3.2.31); dehydro coenzyme F420 reductase (EC 1.3.8.17). Genes: fbiB (MSG_01180, A0A1Z4EEG9)
  oxidized coenzyme F420-1 + GTP + L-glutamate = oxidized coenzyme F420-2 + GDP + phosphate + H(+) [RHEA:30523]
  oxidized coenzyme F420-0 + GTP + L-glutamate = oxidized coenzyme F420-1 + GDP + phosphate + H(+) [RHEA:30555]
  oxidized coenzyme F420-0 + FMN + H(+) = dehydro coenzyme F420-0 + FMNH2 [RHEA:60360]
  oxidized coenzyme F420-(gamma-L-Glu)(n) + GTP + L-glutamate = oxidized coenzyme F420-(gamma-L-Glu)(n+1) + GDP + phosphate + H(+) [RHEA:51236]

Pathway: coenzyme F420 biosynthesis (cofactor biosynthesis) in Mycobacterium shigaense.
